A KEGG organism pathway
Organism: Fulvivirga lutea (Prokaryotes > Bacteria > Bacteroidota > Fulvivirga)
Projected from a reference pathway through KEGG orthologs, so not all of it need apply to this organism.

Reactions:
- Succinate + Quinone => Fumarate + Hydroquinone. Quinone + Succinate <=> Hydroquinone + Fumarate (R02164, EC 1.3.5.1). Catalysed by succinate dehydrogenase flavoprotein subunit: JR347_10250; succinate dehydrogenase iron-sulfur subunit: JR347_10245; succinate dehydrogenase cytochrome b subunit: JR347_10255.
- Ubiquinone + NADH + H+ => Ubiquinol + NAD+. Ubiquinone + NADH + H+ + 4 H+ <=> Ubiquinol + NAD+ + 4 H+ (R11945, EC 7.1.1.2). Catalysed by NADH-quinone oxidoreductase subunit A: JR347_07500; NADH-quinone oxidoreductase subunit B: nuoB (JR347_07505); NADH-quinone oxidoreductase subunit C: JR347_07510; NADH-quinone oxidoreductase subunit D: JR347_07515; NADH-quinone oxidoreductase subunit H: nuoH (JR347_09940); NADH-quinone oxidoreductase subunit L: nuoL (JR347_09965); NADH-quinone oxidoreductase subunit M: JR347_09970; NAD(P)H-quinone oxidoreductase subunit 4L: nuoK (JR347_09960).

Other genes on the map:
- JR347_04420: NAD(P)/FAD-dependent oxidoreductase [K03885; EC 1.6.5.9]
- cyoE (JR347_16165): protoheme IX farnesyltransferase [K02257; EC 2.5.1.141]
- JR347_16150: cytochrome C oxidase subunit IV family protein [K02277; EC 7.1.1.9]
- JR347_16155: cytochrome c oxidase subunit 3 [K02276; EC 7.1.1.9]
- JR347_16160: cytochrome c oxidase subunit 3 [K02276; EC 7.1.1.9]
- JR347_16175: cbb3-type cytochrome c oxidase subunit I [K02274; EC 7.1.1.9]
- JR347_16180: cytochrome c oxidase subunit II [K02275; EC 7.1.1.9]
- JR347_16170: COX15/CtaA family protein [K02259; EC 1.17.99.9]
- ccoN (JR347_11855): cytochrome-c oxidase, cbb3-type subunit I [K15862; EC 7.1.1.9]
- JR347_11860: cytochrome C oxidase Cbb3 [K00407]
- JR347_11865: c-type cytochrome [K00406]
- JR347_04550: F0F1 ATP synthase subunit alpha [K02111; EC 7.1.2.2, 7.2.2.1]
- atpD (JR347_00280): F0F1 ATP synthase subunit beta [K02112; EC 7.1.2.2, 7.2.2.1]
- atpG (JR347_04555): ATP synthase F1 subunit gamma [K02115]
- atpH (JR347_04545): ATP synthase F1 subunit delta [K02113]
- atpC (JR347_00285): ATP synthase F1 subunit epsilon [K02114]
- atpB (JR347_04530): F0F1 ATP synthase subunit A [K02108]
- JR347_04540: F0F1 ATP synthase subunit B [K02109]
- atpE (JR347_04535): ATP synthase F0 subunit C [K02110]
- JR347_11820: inorganic pyrophosphatase [K01507; EC 3.6.1.1]
- ppk1 (JR347_05840): polyphosphate kinase 1 [K00937; EC 2.7.4.1]
- ppk1 (JR347_14350): polyphosphate kinase 1 [K00937; EC 2.7.4.1]

Name of this pathway: Oxidative phosphorylation - Fulvivirga lutea
KEGG pathway fuv00190
Class: Metabolism > Energy metabolism

Modules complete in this genome:
- Cytochrome c oxidase, cbb3-type (M00156)
- Cytochrome c oxidase, prokaryotes (M00155)
- F-type ATPase, prokaryotes and chloroplasts (M00157)
